pterostilbene biosynthesis

Organism: Miscanthus sinensis
Source: MsinensisCyc enzyme list, placed on PMN pathways by enzyme name (computationally predicted pathway/genome database)

Reactions in order:
1. S-adenosyl-L-methionine + trans-resveratrol => 3-methoxy-4',5-dihydroxy-trans-stilbene + S-adenosyl-L-homocysteine + H+ (RXN-11895)
   enzyme: resveratrol O-methyltransferase, encoded by Misin16G200500, Misin16G200600, Misin07G119700, Misin16G200200, Misin06G408400, Misin05G264100, Misin12G048600, Misin01G327300, Misin02G217800, Misin02G217900, Misin02G332900, Misin10G092600, Misin10G033600, Misin10G092500, Misin10G101700, Misin10G121000, Misin01G327200, Misin10G118400, Misin17G048400, Misin17G203800, Misin17G199200, Misin17G199400, Misin09G107400, Misin09G137500, Misin17G199300, MisinT550700, Misin09G178500, Misin09G033400, Misin09G084700, Misin06G264900, Misin16G200700, Misin07G184800
2. S-adenosyl-L-methionine + 3-methoxy-4',5-dihydroxy-trans-stilbene => pterostilbene + S-adenosyl-L-homocysteine + H+ (RXN-11896)
   enzyme: 3-methoxy-4',5-dihydroxy-trans-stilbene methyltransferase, encoded by Misin16G200500, Misin16G200600, Misin07G119700, Misin16G200200, Misin06G408400, Misin05G264100, Misin12G048600, Misin01G327300, Misin02G217800, Misin02G217900, Misin02G332900, Misin10G092600, Misin10G033600, Misin10G092500, Misin10G101700, Misin10G121000, Misin01G327200, Misin10G118400, Misin17G048400, Misin17G203800, Misin17G199200, Misin17G199400, Misin09G107400, Misin09G137500, Misin17G199300, MisinT550700, Misin09G178500, Misin09G033400, Misin09G084700, Misin06G264900, Misin16G200700, Misin07G184800

Genes (32): Misin16G200500, Misin16G200600, Misin07G119700, Misin16G200200, Misin06G408400, Misin05G264100, Misin12G048600, Misin01G327300, Misin02G217800, Misin02G217900, Misin02G332900, Misin10G092600, Misin10G033600, Misin10G092500, Misin10G101700, Misin10G121000, Misin01G327200, Misin10G118400, Misin17G048400, Misin17G203800, Misin17G199200, Misin17G199400, Misin09G107400, Misin09G137500, Misin17G199300, MisinT550700, Misin09G178500, Misin09G033400, Misin09G084700, Misin06G264900, Misin16G200700, Misin07G184800

Identifier: PWY-6665
Pathway class: Stilbene Biosynthesis
Linked pathways: trans-resveratrol -> resveratrol biosynthesis
Expected taxonomic range: Viridiplantae
Expected taxonomic range: Viridiplantae
References: PMID 18799660, 21116625, 21056131, 20807001

Summary (from the reference record of this pathway):
The compound pterostilbene is a stilbene produced by a number of plants as a defense response compound. Its localization varies in different plant species, it is commonly found in leaves and fruits such as Vitis vinifera and blueberries, in the heartwood of sandalwood trees, and in barks of Guibourtia tessmanii [PMID 12150803]. pterostilbene has been subjected to a number of pharmacological studies because of their known medicinal properties in folk medicine. Its chemical structure is very similar to resveratrol, but because of its double methylated nature it carries higher bioavailability [PMID 21116625], and thus has a higher transport rate into cells. Based on animal studies, pterostilbene has been shown to be effective as an antineoplastic [PMID 21056131] antiinflammatory as well as anti-oxidant agent and all these properties are reviewed in this monograph [PMID 20807001]. In this pathway, the methyltransferase enzymes responsible for the formation of pterostilbene from the precursor resveratrol via resveratrol monomethyl ether has been cloned [PMID 18799660].
